Tetrahydrofolate biosynthesis in Teredinibacter turnerae T7901

Class: Cofactor biosynthesis. Proteins placed by automatic annotation (unreviewed entries).

Sub-pathway: 2-amino-4-hydroxy-6-hydroxymethyl-7,8-dihydropteridine diphosphate from 7,8-dihydroneopterin triphosphate
Step 3 of 4: dihydroneopterin aldolase (EC 4.1.2.25); 7,8-dihydroneopterin epimerase (EC 5.1.99.8). Genes: folB (TERTU_3157, C5BPQ8)
  7,8-dihydroneopterin = 6-hydroxymethyl-7,8-dihydropterin + glycolaldehyde [RHEA:10540]
  7,8-dihydroneopterin = 7,8-dihydromonapterin [RHEA:45328]

Sub-pathway: 7,8-dihydrofolate from 2-amino-4-hydroxy-6-hydroxymethyl-7,8-dihydropteridine diphosphate and 4-aminobenzoate
Step 1 of 2: dihydropteroate synthase (EC 2.5.1.15). Genes: folP (TERTU_3263, C5BQ01)
  (7,8-dihydropterin-6-yl)methyl diphosphate + 4-aminobenzoate = 7,8-dihydropteroate + diphosphate [RHEA:19949]
Step 2 of 2: tetrahydrofolate synthase (EC 6.3.2.17); dihydrofolate synthase (EC 6.3.2.12). Genes: folC (TERTU_2492, C5BL57)
  (6S)-5,6,7,8-tetrahydrofolyl-(gamma-L-Glu)(n) + L-glutamate + ATP = (6S)-5,6,7,8-tetrahydrofolyl-(gamma-L-Glu)(n+1) + ADP + phosphate + H(+) [RHEA:10580]
  7,8-dihydropteroate + L-glutamate + ATP = 7,8-dihydrofolate + ADP + phosphate + H(+) [RHEA:23584]
  (6R)-5,10-methylenetetrahydrofolyl-(gamma-L-Glu)(n) + L-glutamate + ATP = (6R)-5,10-methylenetetrahydrofolyl-(gamma-L-Glu)(n+1) + ADP + phosphate + H(+) [RHEA:51912]
  10-formyltetrahydrofolyl-(gamma-L-Glu)(n) + L-glutamate + ATP = 10-formyltetrahydrofolyl-(gamma-L-Glu)(n+1) + ADP + phosphate + H(+) [RHEA:51904]

Sub-pathway: 5,6,7,8-tetrahydrofolate from 7,8-dihydrofolate
Step 1 of 1: dihydrofolate reductase (EC 1.5.1.3). Genes: folA (TERTU_0366, C5BMA4)
  (6S)-5,6,7,8-tetrahydrofolate + NADP(+) = 7,8-dihydrofolate + NADPH + H(+) [RHEA:15009]

Not placed at a step:
Other members. Genes: folK_1 (TERTU_0569, C5BN65), folK_2 (TERTU_3156, C5BPQ7)
